Organism: Eikenella halliae. Proteins placed by automatic annotation (unreviewed entries).

Sub-pathway: pyridoxine 5'-phosphate from D-erythrose 4-phosphate
Step 3 of 5: phosphoserine transaminase (EC 2.6.1.52). Genes: serC (A7Q00_02245, A0A1B6W138)
  4-(phosphooxy)-L-threonine + 2-oxoglutarate = (R)-3-hydroxy-2-oxo-4-phosphooxybutanoate + L-glutamate [RHEA:16573]
  O-phospho-L-serine + 2-oxoglutarate = 3-phosphooxypyruvate + L-glutamate [RHEA:14329]
Step 4 of 5: 4-hydroxythreonine-4-phosphate dehydrogenase (EC 1.1.1.262). Genes: pdxA (A7Q00_00615, A0A1B6W1J4)
  4-(phosphooxy)-L-threonine + NAD(+) = 3-amino-2-oxopropyl phosphate + CO2 + NADH [RHEA:32275]
Step 5 of 5: pyridoxine 5'-phosphate synthase (EC 2.6.99.2). Genes: pdxJ (A7Q00_00205, A0A1B6W242)
  3-amino-2-oxopropyl phosphate + 1-deoxy-D-xylulose 5-phosphate = pyridoxine 5'-phosphate + phosphate + 2 H2O + H(+) [RHEA:15265]

Pathway: pyridoxine 5'-phosphate biosynthesis (cofactor biosynthesis) in Eikenella halliae.
